Cell Envelope Biosynthesis in Pelagibaca abyssi JLT2014
Subsystem of EMBL GEMs Pelagibaca abyssi JLT2014, a genome-scale metabolic model of Pelagibaca abyssi JLT2014. It holds 110 reactions and 48 genes.
The model file names no subsystems; reactions are grouped by the subsystem or pathway that their identifiers have in BiGG, VMH, KEGG or MetaCyc, so a group may be only a fragment of its pathway.

- Acetoacetyl-ACP + H+ + NADPH <-> (3R)-3-Hydroxyacyl-[acyl-carrier protein] + NADP+ in the cytosol. 3-oxoacyl-[acyl-carrier-protein] reductase (n-C4:0) (EC 1.1.1.100), encoded by WP_076694320.1 or WP_076698035.1 or WP_076700232.1 or WP_076703433.1 or WP_076704200.1.
- (3R)-3-Hydroxyacyl-[acyl-carrier protein] -> But-2-enoyl-[acyl-carrier protein] + H2O in the cytosol. 3-hydroxyacyl-[acyl-carrier-protein] dehydratase (n-C4:0) (EC 4.2.1.58), encoded by WP_076696358.1 or WP_076704469.1.
- But-2-enoyl-[acyl-carrier protein] + H+ + NADH -> Butyryl-ACP (n-C4:0ACP) + NAD+ in the cytosol. Enoyl-[acyl-carrier-protein] reductase (NADH) (n-C4:0) (EC 2.3.1.-), encoded by WP_076704517.1.
- Butyryl-ACP (n-C4:0ACP) + H+ + Malonyl-[acyl-carrier protein] -> 3-Oxohexanoyl-[acyl-carrier protein] + Acyl carrier protein + CO2 in the cytosol. 3-oxoacyl-[acyl-carrier-protein] synthase (n-C6:0) (EC 2.3.1.86), encoded by WP_076696360.1 or WP_076704029.1 or WP_076704334.1 or WP_076704893.1.
- 3-Oxohexanoyl-[acyl-carrier protein] + H+ + NADPH <-> (R)-3-Hydroxyhexanoyl-[acyl-carrier protein] + NADP+ in the cytosol. 3-oxoacyl-[acyl-carrier-protein] reductase (n-C6:0) (EC 2.3.1.86), encoded by WP_076694320.1 or WP_076698035.1 or WP_076700232.1 or WP_076703433.1 or WP_076704200.1.
- (R)-3-Hydroxyhexanoyl-[acyl-carrier protein] -> H2O + Trans-Hex-2-enoyl-[acyl-carrier protein] in the cytosol. 3-hydroxyacyl-[acyl-carrier-protein] dehydratase (n-C6:0) (EC 4.2.1.59), encoded by WP_076696358.1 or WP_076704469.1.
- H+ + NADH + Trans-Hex-2-enoyl-[acyl-carrier protein] -> Hexanoyl-ACP (n-C6:0ACP) + NAD+ in the cytosol. Enoyl-[acyl-carrier-protein] reductase (NADH) (n-C6:0) (EC 2.3.1.-), encoded by WP_076704517.1.
- H+ + Hexanoyl-ACP (n-C6:0ACP) + Malonyl-[acyl-carrier protein] -> 3-Oxooctanoyl-[acyl-carrier protein] + Acyl carrier protein + CO2 in the cytosol. 3-oxoacyl-[acyl-carrier-protein] synthase (n-C8:0) (EC 2.3.1.86), encoded by WP_076696360.1 or WP_076704029.1 or WP_076704334.1 or WP_076704893.1.
- 3-Oxooctanoyl-[acyl-carrier protein] + H+ + NADPH <-> (R)-3-Hydroxyoctanoyl-[acyl-carrier protein] + NADP+ in the cytosol. 3-oxoacyl-[acyl-carrier-protein] reductase (n-C8:0) (EC 2.3.1.86), encoded by WP_076694320.1 or WP_076698035.1 or WP_076700232.1 or WP_076703433.1 or WP_076704200.1.
- (R)-3-Hydroxyoctanoyl-[acyl-carrier protein] -> H2O + Trans-Oct-2-enoyl-[acyl-carrier protein] in the cytosol. 3-hydroxyacyl-[acyl-carrier-protein] dehydratase (n-C8:0) (EC 4.2.1.59), encoded by WP_076696358.1 or WP_076704469.1.
- H+ + NADH + Trans-Oct-2-enoyl-[acyl-carrier protein] -> NAD+ + Octanoyl-ACP (n-C8:0ACP) in the cytosol. Enoyl-[acyl-carrier-protein] reductase (NADH) (n-C8:0) (EC 2.3.1.-), encoded by WP_076704517.1.
- H+ + Malonyl-[acyl-carrier protein] + Octanoyl-ACP (n-C8:0ACP) -> 3-Oxodecanoyl-[acyl-carrier protein] + Acyl carrier protein + CO2 in the cytosol. 3-oxoacyl-[acyl-carrier-protein] synthase (n-C10:0) (EC 2.3.1.86), encoded by WP_076696360.1 or WP_076704029.1 or WP_076704334.1 or WP_076704893.1.
- 3-Oxodecanoyl-[acyl-carrier protein] + H+ + NADPH <-> (R)-3-Hydroxydecanoyl-[acyl-carrier protein] + NADP+ in the cytosol. 3-oxoacyl-[acyl-carrier-protein] reductase (n-C10:0) (EC 2.3.1.86), encoded by WP_076694320.1 or WP_076698035.1 or WP_076700232.1 or WP_076703433.1 or WP_076704200.1.
- (R)-3-Hydroxydecanoyl-[acyl-carrier protein] -> H2O + Trans-Dec-2-enoyl-[acyl-carrier protein] in the cytosol. 3-hydroxyacyl-[acyl-carrier-protein] dehydratase (n-C10:0) (EC 4.2.1.59), encoded by WP_076696358.1 or WP_076704469.1.
- H+ + NADH + Trans-Dec-2-enoyl-[acyl-carrier protein] -> Decanoyl-ACP (n-C10:0ACP) + NAD+ in the cytosol. Enoyl-[acyl-carrier-protein] reductase (NADH) (n-C10:0) (EC 2.3.1.-), encoded by WP_076704517.1.
- Decanoyl-ACP (n-C10:0ACP) + H+ + Malonyl-[acyl-carrier protein] -> 3-Oxododecanoyl-[acyl-carrier protein] + Acyl carrier protein + CO2 in the cytosol. 3-oxoacyl-[acyl-carrier-protein] synthase (n-C12:0) (EC 2.3.1.86), encoded by WP_076696360.1 or WP_076704029.1 or WP_076704334.1 or WP_076704893.1.
- 3-Oxododecanoyl-[acyl-carrier protein] + H+ + NADPH <-> (R)-3-Hydroxydodecanoyl-[acyl-carrier protein] + NADP+ in the cytosol. 3-oxoacyl-[acyl-carrier-protein] reductase (n-C12:0) (EC 2.3.1.86), encoded by WP_076694320.1 or WP_076698035.1 or WP_076700232.1 or WP_076703433.1 or WP_076704200.1.
- (R)-3-Hydroxydodecanoyl-[acyl-carrier protein] -> H2O + Trans-Dodec-2-enoyl-[acyl-carrier protein] in the cytosol. 3-hydroxyacyl-[acyl-carrier-protein] dehydratase (n-C12:0) (EC 4.2.1.59), encoded by WP_076696358.1 or WP_076704469.1.
- H+ + NADH + Trans-Dodec-2-enoyl-[acyl-carrier protein] -> Dodecanoyl-ACP (n-C12:0ACP) + NAD+ in the cytosol. Enoyl-[acyl-carrier-protein] reductase (NADH) (n-C12:0) (EC 2.3.1.-), encoded by WP_076704517.1.
- Dodecanoyl-ACP (n-C12:0ACP) + H+ + Malonyl-[acyl-carrier protein] -> 3-Oxotetradecanoyl-[acyl-carrier protein] + Acyl carrier protein + CO2 in the cytosol. 3-oxoacyl-[acyl-carrier-protein] synthase (n-C14:0) (EC 2.3.1.86), encoded by WP_076696360.1 or WP_076704029.1 or WP_076704334.1 or WP_076704893.1.
- 3-Oxotetradecanoyl-[acyl-carrier protein] + H+ + NADPH <-> (R)-3-Hydroxytetradecanoyl-[acyl-carrier protein] + NADP+ in the cytosol. 3-oxoacyl-[acyl-carrier-protein] reductase (n-C14:0) (EC 2.3.1.86), encoded by WP_076694320.1 or WP_076698035.1 or WP_076700232.1 or WP_076703433.1 or WP_076704200.1.
- (R)-3-Hydroxytetradecanoyl-[acyl-carrier protein] -> H2O + Trans-Tetradec-2-enoyl-[acyl-carrier protein] in the cytosol. 3-hydroxyacyl-[acyl-carrier-protein] dehydratase (n-C14:0) (EC 4.2.1.59), encoded by WP_076696358.1 or WP_076704469.1.
- H+ + NADH + Trans-Tetradec-2-enoyl-[acyl-carrier protein] -> Myristoyl-ACP (n-C14:0ACP) + NAD+ in the cytosol. Enoyl-[acyl-carrier-protein] reductase (NADH) (n-C14:0) (EC 2.3.1.-), encoded by WP_076704517.1.
- H+ + Malonyl-[acyl-carrier protein] + Myristoyl-ACP (n-C14:0ACP) -> 3-Oxohexadecanoyl-[acyl-carrier protein] + Acyl carrier protein + CO2 in the cytosol. 3-oxoacyl-[acyl-carrier-protein] synthase (n-C16:0) (EC 2.3.1.86), encoded by WP_076696360.1 or WP_076704029.1 or WP_076704334.1 or WP_076704893.1.
- 3-Oxohexadecanoyl-[acyl-carrier protein] + H+ + NADPH <-> R-3-hydroxypalmitoyl-[acyl-carrier protein] + NADP+ in the cytosol. 3-oxoacyl-[acyl-carrier-protein] reductase (n-C16:0) (EC 2.3.1.86), encoded by WP_076694320.1 or WP_076698035.1 or WP_076700232.1 or WP_076703433.1 or WP_076704200.1.
- R-3-hydroxypalmitoyl-[acyl-carrier protein] -> H2O + Trans-Hexadec-2-enoyl-[acyl-carrier protein] in the cytosol. 3-hydroxyacyl-[acyl-carrier-protein] dehydratase (n-C16:0) (EC 4.2.1.59), encoded by WP_076696358.1 or WP_076704469.1.
- H+ + NADH + Trans-Hexadec-2-enoyl-[acyl-carrier protein] -> NAD+ + Palmitoyl-ACP (n-C16:0ACP) in the cytosol. Enoyl-[acyl-carrier-protein] reductase (NADH) (n-C16:0) (EC 1.3.1.9), encoded by WP_076704517.1.
- H+ + Malonyl-[acyl-carrier protein] + Palmitoyl-ACP (n-C16:0ACP) -> 3-Oxooctadecanoyl-[acyl-carrier protein] + Acyl carrier protein + CO2 in the cytosol. 3-oxoacyl-[acyl-carrier-protein] synthase (n-C18:0) (EC 2.3.1.41), encoded by WP_076696360.1 or WP_076704029.1 or WP_076704334.1 or WP_076704893.1.
- 3-Oxooctadecanoyl-[acyl-carrier protein] + H+ + NADPH <-> (R)-3-Hydroxyoctadecanoyl-[acyl-carrier protein] + NADP+ in the cytosol. 3-oxoacyl-[acyl-carrier-protein] reductase (n-C18:0) (EC 1.1.1.100), encoded by WP_076694320.1 or WP_076698035.1 or WP_076700232.1 or WP_076703433.1 or WP_076704200.1.
- (R)-3-Hydroxyoctadecanoyl-[acyl-carrier protein] -> H2O + Trans-octadec-2-enoyl-[acyl-carrier protein] in the cytosol. 3-hydroxyacyl-[acyl-carrier-protein] dehydratase (n-C18:0) (EC 4.2.1.61), encoded by WP_076696358.1 or WP_076704469.1.
- H+ + NADH + Trans-octadec-2-enoyl-[acyl-carrier protein] -> NAD+ + Octadecanoyl-ACP (n-C18:0ACP) in the cytosol. Enoyl-[acyl-carrier-protein] reductase (NADH) (n-C18:0) (EC 1.3.1.9), encoded by WP_076704517.1.
- H+ + NADPH + Trans-octadec-2-enoyl-[acyl-carrier protein] -> NADP+ + Octadecanoyl-ACP (n-C18:0ACP) in the cytosol. Enoyl-[acyl-carrier-protein] reductase (NADPH) (n-C18:0) (EC 1.3.1.10), encoded by WP_076702862.1 or WP_076704517.1.
- Acyl carrier protein + ATP + Octadecanoate (n-C18:0) -> AMP + Octadecanoyl-ACP (n-C18:0ACP) + Diphosphate in the cytosol. Acyl-[acyl-carrier-protein] synthetase  (n-C18:0) (EC 6.2.1.20), no gene assigned.
- H+ + NADPH + Trans-Hexadec-2-enoyl-[acyl-carrier protein] -> NADP+ + Palmitoyl-ACP (n-C16:0ACP) in the cytosol. Enoyl-[acyl-carrier-protein] reductase (NADPH) (n-C16:0) (EC 1.3.1.10), encoded by WP_076702862.1 or WP_076704517.1.
- H+ + NADPH + Trans-Tetradec-2-enoyl-[acyl-carrier protein] -> Myristoyl-ACP (n-C14:0ACP) + NADP+ in the cytosol. Enoyl-[acyl-carrier-protein] reductase (NADPH) (n-C14:0) (EC 2.3.1.86), encoded by WP_076702862.1 or WP_076704517.1.
- H+ + NADPH + Trans-Dodec-2-enoyl-[acyl-carrier protein] -> Dodecanoyl-ACP (n-C12:0ACP) + NADP+ in the cytosol. Enoyl-[acyl-carrier-protein] reductase (NADPH) (n-C12:0) (EC 2.3.1.86), encoded by WP_076702862.1 or WP_076704517.1.
- H+ + NADPH + Trans-Dec-2-enoyl-[acyl-carrier protein] -> Decanoyl-ACP (n-C10:0ACP) + NADP+ in the cytosol. Enoyl-[acyl-carrier-protein] reductase (NADPH) (n-C10:0) (EC 2.3.1.86), encoded by WP_076702862.1 or WP_076704517.1.
- Trans-Dec-2-enoyl-[acyl-carrier protein] <-> Cis-dec-3-enoyl-[acyl-carrier protein] (n-C10:1) in the cytosol. Trans-2-decenoyl-ACP isomerase, encoded by WP_076696358.1 or WP_076704469.1.
- Cis-dec-3-enoyl-[acyl-carrier protein] (n-C10:1) + H+ + Malonyl-[acyl-carrier protein] -> 3-oxo-cis-dodec-5-enoyl-[acyl-carrier protein] + Acyl carrier protein + CO2 in the cytosol. 3-oxoacyl-[acyl-carrier-protein] synthase (n-C12:1) (EC 2.3.1.41), encoded by WP_076696360.1 or WP_076704029.1 or WP_076704334.1 or WP_076704893.1.
- 3-oxo-cis-dodec-5-enoyl-[acyl-carrier protein] + H+ + NADPH -> (R)-3-hydroxy-cis-dodec-5-enoyl-[acyl-carrier protein] + NADP+ in the cytosol. 3-oxoacyl-[acyl-carrier-protein] reductase (n-C12:1) (EC 1.1.1.100), encoded by WP_076694320.1 or WP_076698035.1 or WP_076700232.1 or WP_076703433.1 or WP_076704200.1.
- (R)-3-hydroxy-cis-dodec-5-enoyl-[acyl-carrier protein] -> H2O + Trans-3-cis-5-dodecenoyl-[acyl-carrier protein] in the cytosol. 3-hydroxyacyl-[acyl-carrier-protein] dehydratase (n-C12:1) (EC 4.2.1.61), encoded by WP_076696358.1 or WP_076704469.1.
- H+ + NADH + Trans-3-cis-5-dodecenoyl-[acyl-carrier protein] -> Cis-dodec-5-enoyl-[acyl-carrier protein] (n-C12:1) + NAD+ in the cytosol. Enoyl-[acyl-carrier-protein] reductase (NADH) (n-C12:1) (EC 1.3.1.9), encoded by WP_076704517.1.
- Cis-dodec-5-enoyl-[acyl-carrier protein] (n-C12:1) + H+ + Malonyl-[acyl-carrier protein] -> 3-oxo-cis-myristol-7-eoyl-[acyl-carrier protein] + Acyl carrier protein + CO2 in the cytosol. 3-oxoacyl-[acyl-carrier-protein] synthase (n-C14:1) (EC 2.3.1.41), encoded by WP_076696360.1 or WP_076704029.1 or WP_076704334.1 or WP_076704893.1.
- 3-oxo-cis-myristol-7-eoyl-[acyl-carrier protein] + H+ + NADPH -> (R)-3-hydroxy-cis-myristol-7-eoyl-[acyl-carrier protein] + NADP+ in the cytosol. 3-oxoacyl-[acyl-carrier-protein] reductase (n-C14:1) (EC 1.1.1.100), encoded by WP_076694320.1 or WP_076698035.1 or WP_076700232.1 or WP_076703433.1 or WP_076704200.1.
- (R)-3-hydroxy-cis-myristol-7-eoyl-[acyl-carrier protein] -> H2O + Trans-3-cis-7-myristoleoyl-[acyl-carrier protein] in the cytosol. 3-hydroxyacyl-[acyl-carrier-protein] dehydratase (n-C14:1) (EC 4.2.1.61), encoded by WP_076696358.1 or WP_076704469.1.
- H+ + NADH + Trans-3-cis-7-myristoleoyl-[acyl-carrier protein] -> NAD+ + Cis-tetradec-7-enoyl-[acyl-carrier protein] (n-C14:1) in the cytosol. Enoyl-[acyl-carrier-protein] reductase (NADH) (n-C14:1) (EC 1.3.1.9), encoded by WP_076704517.1.
- H+ + Malonyl-[acyl-carrier protein] + Cis-tetradec-7-enoyl-[acyl-carrier protein] (n-C14:1) -> 3-oxo-cis-palm-9-eoyl-[acyl-carrier protein] + Acyl carrier protein + CO2 in the cytosol. 3-oxoacyl-[acyl-carrier-protein] synthase (n-C16:1) (EC 2.3.1.41), encoded by WP_076696360.1 or WP_076704029.1 or WP_076704334.1 or WP_076704893.1.
- 3-oxo-cis-palm-9-eoyl-[acyl-carrier protein] + H+ + NADPH -> (R)-3-hydroxy-cis-palm-9-eoyl-[acyl-carrier protein] + NADP+ in the cytosol. 3-oxoacyl-[acyl-carrier-protein] reductase (n-C16:1) (EC 1.1.1.100), encoded by WP_076694320.1 or WP_076698035.1 or WP_076700232.1 or WP_076703433.1 or WP_076704200.1.
- (R)-3-hydroxy-cis-palm-9-eoyl-[acyl-carrier protein] -> H2O + Trans-3-cis-9-palmitoleoyl-[acyl-carrier protein] in the cytosol. 3-hydroxyacyl-[acyl-carrier-protein] dehydratase (n-C16:1) (EC 4.2.1.61), encoded by WP_076696358.1 or WP_076704469.1.
- H+ + NADH + Trans-3-cis-9-palmitoleoyl-[acyl-carrier protein] -> Cis-hexadec-9-enoyl-[acyl-carrier protein] (n-C16:1) + NAD+ in the cytosol. Enoyl-[acyl-carrier-protein] reductase (NADH) (n-C16:1) (EC 1.3.1.9), encoded by WP_076704517.1.
- H+ + Cis-hexadec-9-enoyl-[acyl-carrier protein] (n-C16:1) + Malonyl-[acyl-carrier protein] -> 3-oxo-cis-vacc-11-enoyl-[acyl-carrier protein] + Acyl carrier protein + CO2 in the cytosol. 3-oxoacyl-[acyl-carrier-protein] synthase (n-C18:1) (EC 2.3.1.179), encoded by WP_076696360.1 or WP_076704029.1 or WP_076704334.1 or WP_076704893.1.
- 3-oxo-cis-vacc-11-enoyl-[acyl-carrier protein] + H+ + NADPH -> (R)-3-hydroxy-cis-vacc-11-enoyl-[acyl-carrier protein] + NADP+ in the cytosol. 3-oxoacyl-[acyl-carrier-protein] reductase (n-C18:1) (EC 1.1.1.100), encoded by WP_076694320.1 or WP_076698035.1 or WP_076700232.1 or WP_076703433.1 or WP_076704200.1.
- (R)-3-hydroxy-cis-vacc-11-enoyl-[acyl-carrier protein] -> H2O + Trans-3-cis-11-vacceoyl-[acyl-carrier protein] in the cytosol. 3-hydroxyacyl-[acyl-carrier-protein] dehydratase (n-C18:1) (EC 4.2.1.61), encoded by WP_076696358.1 or WP_076704469.1.
- H+ + NADH + Trans-3-cis-11-vacceoyl-[acyl-carrier protein] -> NAD+ + Cis-octadec-11-enoyl-[acyl-carrier protein] (n-C18:1) in the cytosol. Enoyl-[acyl-carrier-protein] reductase (NADH) (n-C18:1) (EC 1.3.1.9), encoded by WP_076704517.1.
- H+ + NADPH + Trans-3-cis-11-vacceoyl-[acyl-carrier protein] -> NADP+ + Cis-octadec-11-enoyl-[acyl-carrier protein] (n-C18:1) in the cytosol. Enoyl-[acyl-carrier-protein] reductase (NADPH) (n-C18:1) (EC 1.3.1.10), encoded by WP_076702862.1 or WP_076704517.1.
- H+ + NADPH + Trans-3-cis-9-palmitoleoyl-[acyl-carrier protein] -> Cis-hexadec-9-enoyl-[acyl-carrier protein] (n-C16:1) + NADP+ in the cytosol. Enoyl-[acyl-carrier-protein] reductase (NADPH) (n-C16:1) (EC 1.3.1.10), encoded by WP_076702862.1 or WP_076704517.1.
- H+ + NADPH + Trans-3-cis-7-myristoleoyl-[acyl-carrier protein] -> NADP+ + Cis-tetradec-7-enoyl-[acyl-carrier protein] (n-C14:1) in the cytosol. Enoyl-[acyl-carrier-protein] reductase (NADPH) (n-C14:1) (EC 1.3.1.10), encoded by WP_076702862.1 or WP_076704517.1.
- H+ + NADPH + Trans-3-cis-5-dodecenoyl-[acyl-carrier protein] -> Cis-dodec-5-enoyl-[acyl-carrier protein] (n-C12:1) + NADP+ in the cytosol. Enoyl-[acyl-carrier-protein] reductase (NADPH) (n-C12:1) (EC 1.3.1.10), encoded by WP_076702862.1 or WP_076704517.1.
- H+ + NADPH + Trans-Oct-2-enoyl-[acyl-carrier protein] -> NADP+ + Octanoyl-ACP (n-C8:0ACP) in the cytosol. Enoyl-[acyl-carrier-protein] reductase (NADPH) (n-C8:0) (EC 2.3.1.86), encoded by WP_076702862.1 or WP_076704517.1.
- H+ + NADPH + Trans-Hex-2-enoyl-[acyl-carrier protein] -> Hexanoyl-ACP (n-C6:0ACP) + NADP+ in the cytosol. Enoyl-[acyl-carrier-protein] reductase (NADPH) (n-C6:0) (EC 2.3.1.86), encoded by WP_076702862.1 or WP_076704517.1.
- But-2-enoyl-[acyl-carrier protein] + H+ + NADPH -> Butyryl-ACP (n-C4:0ACP) + NADP+ in the cytosol. Enoyl-[acyl-carrier-protein] reductase (NADPH) (n-C4:0) (EC 2.3.1.86), encoded by WP_076702862.1 or WP_076704517.1.
- 2 D-Alanine + ATP <-> ADP + D-Alanyl-D-alanine + H+ + Phosphate in the cytosol. D-alanine-D-alanine ligase (reversible) (EC 6.3.2.4), encoded by WP_076696086.1.
- D-Alanyl-D-alanine + ATP + UDP-N-acetylmuramoyl-L-alanyl-D-gamma-glutamyl-meso-2,6-diaminopimelate -> ADP + H+ + Phosphate + UDP-N-acetylmuramoyl-L-alanyl-D-glutamyl-meso-2,6-diaminopimeloyl-D-alanyl-D-alanine in the cytosol. UDP-N-acetylmuramoyl-L-alanyl-D-glutamyl-meso-2,6-diaminopimeloyl-D-alanyl-D-alanine synthetase (EC 6.3.2.10), encoded by WP_076696107.1.
- Undecaprenyl phosphate + UDP-N-acetylmuramoyl-L-alanyl-D-glutamyl-meso-2,6-diaminopimeloyl-D-alanyl-D-alanine -> Undecaprenyl-diphospho-N-acetylmuramoyl-L-alanyl-D-glutamyl-meso-2,6-diaminopimeloyl-D-alanyl-D-alanine + UMP in the cytosol. Phospho-N-acetylmuramoyl-pentapeptide-transferase (meso-2,6-diaminopimelate) (EC 2.7.8.13), encoded by WP_076696105.1.
- UDP-N-acetyl-D-glucosamine + Undecaprenyl-diphospho-N-acetylmuramoyl-L-alanyl-D-glutamyl-meso-2,6-diaminopimeloyl-D-alanyl-D-alanine -> H+ + Undecaprenyl-diphospho-N-acetylmuramoyl-(N-acetylglucosamine)-L-ala-D-glu-meso-2,6-diaminopimeloyl-D-ala-D-ala + UDP in the cytosol. UDP-N-acetylglucosamine-N-acetylmuramyl-(pentapeptide)pyrophosphoryl-undecaprenol N-acetylglucosamine transferase (EC 2.4.1.227), encoded by WP_076696095.1.
- Ethanolamine -> Acetaldehyde + Ammonium in the cytosol. Ethanolamine ammonia-lyase (EC 4.3.1.7), encoded by WP_076706258.1 and WP_076706259.1.
- ATP [cytosol] + CoA [cytosol] + Decanoate (n-C10:0) [periplasm] + H+ [periplasm] -> AMP [cytosol] + Decanoyl-CoA (n-C10:0CoA) [cytosol] + H+ [cytosol] + Diphosphate [cytosol]. Fatty-acid-CoA ligase (decanoate transport via vectoral Co-A coupling), encoded by WP_076694234.1 or WP_076697346.1 or WP_076697957.1 or WP_083716930.1.
- ATP [cytosol] + CoA [cytosol] + Dodecanoate (n-C12:0) [periplasm] + H+ [periplasm] -> AMP [cytosol] + Dodecanoyl-CoA (n-C12:0CoA) [cytosol] + H+ [cytosol] + Diphosphate [cytosol]. Fatty-acid-CoA ligase (dodecanoate transport via vectoral Co-A coupling), encoded by WP_076694234.1 or WP_076697346.1 or WP_076697957.1 or WP_083716930.1.
- ATP [cytosol] + CoA [cytosol] + H+ [periplasm] + Tetradecanoate (n-C14:0) [periplasm] -> AMP [cytosol] + H+ [cytosol] + Diphosphate [cytosol] + Tetradecanoyl-CoA (n-C14:0CoA) [cytosol]. Fatty-acid-CoA ligase (tetradecanoate transport via vectoral Co-A coupling), encoded by WP_076694234.1 or WP_076697346.1 or WP_076697957.1 or WP_083716930.1.
- H2O + Tetradecanoyl-CoA (n-C14:0CoA) -> CoA + H+ + Tetradecanoate (n-C14:0) in the cytosol. Fatty-acid-CoA thioesterase (tetradecanoate) (EC 3.1.2.2), encoded by WP_076694109.1.
- ATP [cytosol] + CoA [cytosol] + H+ [periplasm] + Tetradecenoate (n-C14:1) [periplasm] -> AMP [cytosol] + H+ [cytosol] + Diphosphate [cytosol] + Tetradecenoyl-CoA (n-C14:1CoA) [cytosol]. Fatty-acid-CoA ligase (tetradecenoate transport via vectoral Co-A coupling), encoded by WP_076694234.1 or WP_076697957.1.
- ATP [cytosol] + CoA [cytosol] + H+ [periplasm] + Hexadecanoate (n-C16:0) [periplasm] -> AMP [cytosol] + H+ [cytosol] + Palmitoyl-CoA (n-C16:0CoA) [cytosol] + Diphosphate [cytosol]. Fatty-acid-CoA ligase (hexadecanoate transport via vectoral Co-A coupling), encoded by WP_076694234.1 or WP_076697346.1 or WP_076697957.1 or WP_083716930.1.
- H2O + Palmitoyl-CoA (n-C16:0CoA) -> CoA + H+ + Hexadecanoate (n-C16:0) in the cytosol. Fatty-acid-CoA thioesterase (hexadecanoate) (EC 3.1.2.22), encoded by WP_076694109.1.
- ATP [cytosol] + CoA [cytosol] + H+ [periplasm] + Hexadecenoate (n-C16:1) [periplasm] -> AMP [cytosol] + H+ [cytosol] + Hexadecenoyl-CoA (n-C16:1CoA) [cytosol] + Diphosphate [cytosol]. Fatty-acid-CoA ligase (hexadecenoate transport via vectoral Co-A coupling), encoded by WP_076694234.1 or WP_076697957.1.
- H2O + Hexadecenoyl-CoA (n-C16:1CoA) -> CoA + H+ + Hexadecenoate (n-C16:1) in the cytosol. Fatty-acid-CoA thioesterase (hexadecenoate), encoded by WP_076694109.1.
- ATP [cytosol] + CoA [cytosol] + H+ [periplasm] + Octadecanoate (n-C18:0) [periplasm] -> AMP [cytosol] + H+ [cytosol] + Diphosphate [cytosol] + Stearoyl-CoA (n-C18:0CoA) [cytosol]. Fatty-acid-CoA ligase (octadecanoate transport via vectoral Co-A coupling), encoded by WP_076694234.1 or WP_076697957.1.
- ATP [cytosol] + CoA [cytosol] + H+ [periplasm] + Octadecenoate (n-C18:1) [periplasm] -> AMP [cytosol] + H+ [cytosol] + Octadecenoyl-CoA (n-C18:1CoA) [cytosol] + Diphosphate [cytosol]. Fatty-acid-CoA ligase (octadecenoate transport via vectoral Co-A coupling), encoded by WP_076694234.1 or WP_076697957.1.
- ATP [cytosol] + CoA [cytosol] + H+ [periplasm] + Hexanoate (n-C6:0) [periplasm] -> AMP [cytosol] + H+ [cytosol] + Hexanoyl-CoA (n-C6:0CoA) [cytosol] + Diphosphate [cytosol]. Fatty-acid-CoA ligase (hexanoate transport via vectoral Co-A coupling), encoded by WP_076694234.1 or WP_076697346.1 or WP_076697957.1 or WP_083716930.1.
- ATP [cytosol] + CoA [cytosol] + H+ [periplasm] + Octanoate (n-C8:0) [periplasm] -> AMP [cytosol] + H+ [cytosol] + Octanoyl-CoA (n-C8:0CoA) [cytosol] + Diphosphate [cytosol]. Fatty-acid-CoA ligase (octanoate transport via vectoral Co-A coupling), encoded by WP_076694234.1 or WP_076697346.1 or WP_076697957.1 or WP_083716930.1.
- Acetyl-CoA + D-Glucosamine 1-phosphate -> N-Acetyl-D-glucosamine 1-phosphate + CoA + H+ in the cytosol. Glucosamine-1-phosphate N-acetyltransferase (EC 2.3.1.157), encoded by WP_076703571.1.
- N-Acetyl-D-glucosamine 1-phosphate + H+ + UTP -> Diphosphate + UDP-N-acetyl-D-glucosamine in the cytosol. UDP-N-acetylglucosamine diphosphorylase (EC 2.7.7.23), encoded by WP_076703571.1.
- Phosphoenolpyruvate + UDP-N-acetyl-D-glucosamine -> Phosphate + UDP-N-acetyl-3-O-(1-carboxyvinyl)-D-glucosamine in the cytosol. UDP-N-acetylglucosamine 1-carboxyvinyltransferase (EC 2.5.1.7), encoded by WP_076695884.1.
- H+ + NADPH + UDP-N-acetyl-3-O-(1-carboxyvinyl)-D-glucosamine -> NADP+ + UDP-N-acetylmuramate in the cytosol. UDP-N-acetylenolpyruvoylglucosamine reductase (EC 1.3.1.98), encoded by WP_076696089.1 or WP_076706244.1.
- L-Alanine + ATP + UDP-N-acetylmuramate -> ADP + H+ + Phosphate + UDP-N-acetylmuramoyl-L-alanine in the cytosol. UDP-N-acetylmuramoyl-L-alanine synthetase (EC 6.3.2.8), encoded by WP_076705719.1.
- ATP + D-Glutamate + UDP-N-acetylmuramoyl-L-alanine -> ADP + H+ + Phosphate + UDP-N-acetylmuramoyl-L-alanyl-D-glutamate in the cytosol. UDP-N-acetylmuramoyl-L-alanyl-D-glutamate synthetase (EC 6.3.2.9), encoded by WP_076696103.1.
- Meso-2,6-Diaminoheptanedioate + ATP + UDP-N-acetylmuramoyl-L-alanyl-D-glutamate -> ADP + H+ + Phosphate + UDP-N-acetylmuramoyl-L-alanyl-D-gamma-glutamyl-meso-2,6-diaminopimelate in the cytosol. UDP-N-acetylmuramoyl-L-alanyl-D-glutamyl-meso-2,6-diaminopimelate synthetase (EC 6.3.2.13), encoded by WP_076696108.1.
- CTP + D-Glucose 1-phosphate + H+ <-> Diphosphate + CDP-glucose in the cytosol. Alpha-D-glucose cytidylyltransferase (EC 2.7.7.33), no gene assigned.
- CDP-glucose -> H2O + CDP-4-dehydro-6-deoxy-D-glucose in the cytosol. CDP glucose 4 6 dehydratase (EC 4.2.1.45), no gene assigned.
- H+ + NADH + CDP-4-dehydro-6-deoxy-D-glucose -> H2O + NAD+ + CDP-4-dehydro-3-6-dideoxy-D-glucose in the cytosol. CDP 4 dehydro 6 deoxyglucose reductase, no gene assigned.
- H+ + NADH + CDP-4-dehydro-3-6-dideoxy-D-glucose -> NAD+ + CDP-abequose in the cytosol. CDP abequose synthase, no gene assigned.
- DTTP + D-Glucose 1-phosphate + H+ -> DTDPglucose + Diphosphate in the cytosol. Glucose-1-phosphate thymidylyltransferase (EC 2.7.7.24), encoded by WP_076706133.1.
- DTDPglucose -> DTDP-4-dehydro-6-deoxy-D-glucose + H2O in the cytosol. DTDPglucose 4,6-dehydratase (EC 4.2.1.46), encoded by WP_076706126.1 or WP_076706131.1.
- DTDP-4-dehydro-6-deoxy-D-glucose -> DTDP-4-dehydro-6-deoxy-L-mannose in the cytosol. DTDP-4-dehydrorhamnose 3,5-epimerase (EC 5.1.3.13), encoded by WP_076706130.1.
- DTDP-4-dehydro-6-deoxy-L-mannose + H+ + NADPH -> DTDP-L-rhamnose + NADP+ in the cytosol. DTDP-4-dehydrorhamnose reductase (EC 1.1.1.133), encoded by WP_076706132.1.
- D-Glucose 1-phosphate + H+ + UTP -> Diphosphate + UDPglucose in the cytosol. UTP-glucose-1-phosphate uridylyltransferase (irreversible) (EC 2.7.7.9), encoded by WP_076699509.1.
- H2O + 2 NAD+ + UDPglucose -> 3 H+ + 2 NADH + UDP-D-glucuronate in the cytosol. UDPglucose 6-dehydrogenase (EC 1.1.1.22), encoded by WP_076706146.1.
- D-Fructose 6-phosphate + L-Glutamine -> D-Glucosamine 6-phosphate + L-Glutamate in the cytosol. Glutamine-fructose-6-phosphate transaminase (EC 2.6.1.16), encoded by WP_076695979.1 or WP_076703569.1.
- D-Glucosamine 1-phosphate <-> D-Glucosamine 6-phosphate in the cytosol. Phosphoglucosamine mutase (EC 5.4.2.10), encoded by WP_076696295.1.
- D-Glutamate <-> L-Glutamate in the cytosol. Glutamate racemase (EC 5.1.1.3), encoded by WP_076703661.1.
- H2O + 1D-myo-Inositol 1-phosphate -> Myo-Inositol + Phosphate in the cytosol. Myo-inositol 1-phosphatase (EC 3.1.3.25), encoded by WP_076694793.1 or WP_076702494.1 or WP_076705523.1.
- 2 Undecaprenyl-diphospho-N-acetylmuramoyl-(N-acetylglucosamine)-L-ala-D-glu-meso-2,6-diaminopimeloyl-D-ala-D-ala -> 2 H+ + Two linked disacharide pentapeptide murein units (uncrosslinked, middle of chain) + 2 Undecaprenyl diphosphate in the extracellular space. Murein polymerizing transglycosylase, encoded by WP_083716862.1.
- Two linked disacharide pentapeptide murein units (uncrosslinked, middle of chain) -> D-Alanine + Two disacharide linked murein units, pentapeptide crosslinked tetrapeptide (A2pm->D-ala) (middle of chain) in the extracellular space. Murein crosslinking transpeptidase 1A:(A2pm->D-ala) (periplasm), encoded by WP_083716862.1.
- Two linked disacharide pentapeptide murein units (uncrosslinked, middle of chain) -> D-Alanyl-D-alanine + Two disacharide linked murein units, pentapeptide corsslinked tripeptide (A2pm->A2pm) (middle of chain) in the extracellular space. Murein crosslinking transpeptidase 1B:(A2pm->A2pm) (periplasm), encoded by WP_083716862.1.
- Two linked disacharide pentapeptide murein units (uncrosslinked, middle of chain) + Undecaprenyl-diphospho-N-acetylmuramoyl-(N-acetylglucosamine)-L-ala-D-glu-meso-2,6-diaminopimeloyl-D-ala-D-ala -> H+ + Three linked disacharide pentapeptide murein units (uncrosslinked, middle of chain) + Undecaprenyl diphosphate in the extracellular space. Murein polymerizing transglycosylase 2 (three linked units), encoded by WP_083716862.1.
- Three linked disacharide pentapeptide murein units (uncrosslinked, middle of chain) -> 2 D-Alanine + Three disacharide linked murein units (pentapeptide crosslinked tetrapeptide (A2pm->D-ala) tetrapeptide corsslinked tetrapeptide (A2pm->D-ala)) (middle of chain) in the extracellular space. Murein crosslinking transpeptidase 1A:(A2pm->D-ala) (periplasm), encoded by WP_083716862.1.
- H2O + Undecaprenyl diphosphate -> H+ + Phosphate + Undecaprenyl phosphate in the extracellular space. Undecaprenyl-diphosphatase (periplasm), encoded by WP_076700866.1.
- Acetyl-CoA + Undecaprenyl diphosphate galactose-rhamnose-mannose-abequose -> CoA + Undecaprenyl diphosphate galactose-rhamnose-mannose-abequose-acetyl in the cytosol. O-antigen Acetyl-Transferase, no gene assigned.
- H2O + Undecaprenyl diphosphate -> H+ + Phosphate + Undecaprenyl phosphate in the cytosol. Undecaprenyl-diphosphatase, encoded by WP_076700866.1.
- GDP-D-mannose + H2O -> GMP + 2 H+ + D-Mannose 1-phosphate in the cytosol. GDP-mannose phyrophosphatase (EC 3.6.1.21), no gene assigned.
- GDP + H+ + D-Mannose 1-phosphate -> GDP-D-mannose + Phosphate in the cytosol. Mannose-1-phosphate guanylyltransferase (GDP) (EC 2.7.7.22), encoded by WP_076706145.1.

Genes: WP_076696358.1, WP_076704469.1, WP_076694320.1, WP_076698035.1, WP_076700232.1, WP_076703433.1, WP_076704200.1, WP_076696360.1, WP_076704029.1, WP_076704334.1, WP_076704893.1, WP_076696086.1, WP_076704517.1, WP_076702862.1, WP_076706258.1, WP_076706259.1, WP_076694109.1, WP_076694234.1, WP_076697346.1, WP_076697957.1, WP_083716930.1, WP_076703571.1, WP_076706133.1, WP_076699509.1, WP_076695979.1, WP_076703569.1, WP_076703661.1, WP_076706145.1, WP_083716862.1, WP_076694793.1, WP_076702494.1, WP_076705523.1, WP_076696105.1, WP_076696295.1, WP_076706130.1, WP_076706132.1, WP_076706126.1, WP_076706131.1, WP_076696108.1, WP_076695884.1, WP_076696095.1, WP_076696103.1, WP_076705719.1, WP_076696089.1, WP_076706244.1, WP_076700866.1, WP_076706146.1, WP_076696107.1